A KEGG organism pathway
Organism: Dickeya fangzhongdai DSM 101947 (Prokaryotes > Bacteria > Enterobacteria > Dickeya)
Projected from a reference pathway through KEGG orthologs, so not all of it need apply to this organism.

Genes
  CVE23_03840: single-stranded-DNA-specific exonuclease RecJ [K07462; EC 3.1.-.-]
  CVE23_02870: single-stranded DNA-binding protein [K03111]
  CVE23_18350: single-stranded DNA-binding protein SSB1 [K03111]
  CVE23_00015: DNA replication and repair protein RecF [K03629]
  CVE23_16555: DNA repair protein RecO [K03584]
  CVE23_06165: recombination protein RecR [K06187]
  recA (CVE23_17090): recombinase RecA [K03553]
  CVE23_22135: DNA polymerase I [K02335; EC 2.7.7.7]
  CVE23_10615: Holliday junction branch migration protein RuvA [K03550]
  CVE23_10620: Holliday junction branch migration DNA helicase RuvB [K03551; EC 5.6.2.4]
  CVE23_10560: crossover junction endodeoxyribonuclease RuvC [K01159; EC 3.1.21.10]
  CVE23_22070: DNA helicase RecG [K03655; EC 5.6.2.4]
  recB (CVE23_11615): exodeoxyribonuclease V subunit beta [K03582; EC 3.1.11.5]
  recC (CVE23_11620): exodeoxyribonuclease V subunit gamma [K03583; EC 3.1.11.5]
  recD (CVE23_11610): exodeoxyribonuclease V subunit alpha [K03581; EC 3.1.11.5]
  CVE23_05455: DNA polymerase III subunit alpha [K02337; EC 2.7.7.7]
  CVE23_00010: DNA polymerase III subunit beta [K02338; EC 2.7.7.7]
  CVE23_06155: DNA polymerase III subunit gamma/tau [K02343; EC 2.7.7.7]
  CVE23_06580: DNA polymerase III subunit delta [K02340; EC 2.7.7.7]
  holB (CVE23_13835): DNA polymerase III subunit delta' [K02341; EC 2.7.7.7]
  CVE23_16900: DNA polymerase III subunit epsilon [K02342; EC 2.7.7.7]
  CVE23_10690: DNA polymerase III subunit theta [K02345; EC 2.7.7.7]
  CVE23_02135: DNA polymerase III subunit chi [K02339; EC 2.7.7.7]
  CVE23_03715: DNA polymerase III subunit psi [K02344; EC 2.7.7.7]
  CVE23_21255: primosomal protein N' [K04066; EC 5.6.2.4]
  CVE23_17965: primosomal replication protein N [K02686]
  CVE23_06135: prephenate dehydrogenase [K04067]

Name of this pathway: Homologous recombination - Dickeya fangzhongdai DSM 101947
KEGG pathway dfn03440
Class: Genetic Information Processing > Replication and repair

Homologous recombination (HR) is essential for the accurate repair of DNA double-strand breaks (DSBs), potentially lethal lesions. HR takes place in the late S-G2 phase of the cell cycle and involves the generation of a single-stranded region of DNA, followed by strand invasion, formation of a Holliday junction, DNA synthesis using the intact strand as a template, branch migration and resolution. It is investigated that RecA/Rad51 family proteins play a central role. The breast cancer susceptibility protein Brca2 and the RecQ helicase BLM (Bloom syndrome mutated) are tumor suppressors that maintain genome integrity, at least in part, through HR.
